MapMan bin: RNA biosynthesis > transcriptional regulation > Homeobox  transcription factor superfamily > transcription factor (PHD)
Species: Triticum dicoccoides
Database: MapMan bin assignment (PLAZA 5.0)
Identifier: 15.5.3.8
Parent bin: RNA biosynthesis > transcriptional regulation > Homeobox  transcription factor superfamily

Genes assigned to this bin (6):
- LOC119276813 (homeobox protein HAZ1-like)
- LOC119287202 (homeobox protein HOX1A-like)
- LOC119315248 (pathogenesis-related homeodomain protein-like)
- LOC119349018 (homeobox protein HOX1A-like)
- TRIDC3AG040620
- TRIDC6BG021410
